FMN biosynthesis in Amycolatopsis pithecellobii

Class: Cofactor biosynthesis. Proteins placed by automatic annotation (unreviewed entries).

Sub-pathway: FMN from riboflavin (ATP route)
Step 1 of 1: riboflavin kinase (EC 2.7.1.26); FAD synthase (EC 2.7.7.2). Genes: GKO32_08950 (A0A6N7Z289)
  riboflavin + ATP = FMN + ADP + H(+) [RHEA:14357]
  FMN + ATP + H(+) = FAD + diphosphate [RHEA:17237]
